Aromatic Compound degradation in Pseudohaliea rubra DSM 19751
Subsystem of EMBL GEMs Pseudohaliea rubra DSM 19751, a genome-scale metabolic model of Pseudohaliea rubra DSM 19751. It holds 3 reactions and 1 gene.
The model file names no subsystems; reactions are grouped by the subsystem or pathway that their identifiers have in BiGG, VMH, KEGG or MetaCyc, so a group may be only a fragment of its pathway.

1. Benzoylsuccinyl-CoA thiolase (BSCT)
   CoA + 4 H+ + O-Succinylbenzoyl-CoA ⇌ Succinyl-CoA + Benzoyl-CoA  (cytosol)

2. Succinyl:benzoate CoA transferase (SUCBZT1)
   4 H+ + Succinyl-CoA + Benzoate ⇌ Succinate + Benzoyl-CoA  (cytosol)
   Genes: WP_035515264.1

3. Succinyl:4-hydroxybenzoate CoA transferase (SUCBZT2)
   4-Hydroxybenzoate + Succinyl-CoA ⇌ Succinate + 4 hydroxybenoyl CoA  (cytosol)
   Genes: WP_035515264.1